Organism: Vreelandella glaciei. Proteins placed by automatic annotation (unreviewed entries).

Sub-pathway: dimethylallyl diphosphate from (2E)-4-hydroxy-3-methylbutenyl diphosphate
Step 1 of 1: 4-hydroxy-3-methylbut-2-enyl diphosphate reductase (EC 1.17.7.4). Genes: ispH (HZS80_21710, A0A7Z0S0G2)
  isopentenyl diphosphate + 2 oxidized [2Fe-2S]-[ferredoxin] + H2O = (2E)-4-hydroxy-3-methylbut-2-enyl diphosphate + 2 reduced [2Fe-2S]-[ferredoxin] + 2 H(+) [RHEA:24488]
  dimethylallyl diphosphate + 2 oxidized [2Fe-2S]-[ferredoxin] + H2O = (2E)-4-hydroxy-3-methylbut-2-enyl diphosphate + 2 reduced [2Fe-2S]-[ferredoxin] + 2 H(+) [RHEA:24825]

Pathway: dimethylallyl diphosphate biosynthesis (isoprenoid biosynthesis) in Vreelandella glaciei.
